A KEGG organism pathway
Organism: Paraoerskovia sediminicola (Prokaryotes > Bacteria > Actinomycetota > Paraoerskovia)
Genes are placed on KEGG's reference pathway by orthology. The organism may not use every step.

[Interactions and regulation (reference wiring, genes placed by orthology)]
* Orthophosphate is linked to the complex of pstB + GCM125_19230 [pstA] + pstC + GCM125_19210 [pstS] (relation type not given).
* Teichoic acid is linked to the complex of GCM125_21680 [tagH] + GCM125_21670 [tagG] (relation type not given).
* Alkanesulfonate is linked to the complex of GCM125_17370 [ssuB] + GCM125_17350 [ssuC]/GCM125_17360 [ssuC] + GCM125_17380 [ssuA] (relation type not given).
* Hemine is linked to GCM125_11230 [hrtB] (relation type not given).
* Thiamine is linked to the complex of GCM125_17060 [thiQ] + GCM125_17050 [thiP] + tbpA (relation type not given).
* Molybdate is linked to the complex of GCM125_16850 [modC]/GCM125_16840 [modC] + GCM125_16870 [modA] (relation type not given).
* L-Glutamate is linked to the complex of GCM125_31760 [gluA] + GCM125_31790 [gluD] + GCM125_31780 [gluC] + GCM125_31770 [gluB] (relation type not given).
* Maltose/Maltodextrin is linked to the complex of msiK + GCM125_25380 [malF] + GCM125_25370 [malE] (relation type not given).
* Betaine/Choline/L-Proline is linked to the complex of GCM125_21890 [proV] + GCM125_21880 [proW] (relation type not given).
* Betaine/Choline/L-Proline is linked to the complex of GCM125_12770 [opuA] + GCM125_12780 [opuBD]/GCM125_12790 [opuBD] + GCM125_12800 [opuC] (relation type not given).
* Galactose oligosaccharide/Cyclomaltodextrin/Maltodextrin is linked to the complex of msiK + GCM125_25390 [ganQ] (relation type not given).
* L-Valine/L-Leucine/L-Isoleucine is linked to the complex of GCM125_15470 [livF] + GCM125_15480 [livG] + GCM125_15490 [livM] + GCM125_15500 [livH] + GCM125_15460 [livK] (relation type not given).
* Melibiose/Raffinose/Isomaltotriose is linked to the complex of msiK + GCM125_14150 [msmG]/GCM125_17160 [msmG] + GCM125_07060 [msmF]/GCM125_14140 [msmF]/GCM125_17150 [msmF] + GCM125_07050 [msmE]/GCM125_14130 [msmE]/GCM125_17140 [msmE] (relation type not given).
* Mannitol/D-Sorbitol is linked to msiK (relation type not given).
* D-Methionine is linked to the complex of metN + GCM125_18220 [metI] + GCM125_18200 [metQ] (relation type not given).
* Sucrose/Maltose/alpha,alpha-Trehalose is linked to the complex of aglE + msiK + GCM125_16520 [aglG] + GCM125_16510 [aglF] (relation type not given).
* Oligopeptide is linked to the complex of dppD + GCM125_02500 [oppC] + dppB + GCM125_02520 [oppA] (relation type not given).
* Cellobiose is linked to the complex of msiK + cebG + cebF + cebE (relation type not given).
* alpha-1,5-L-Arabinobiose/alpha-1,5-L-Arabinotriose/alpha-1,5-L-Arabinotetraose is linked to msiK (relation type not given).
* Chitobiose is linked to the complex of GCM125_01630 [dasC] + GCM125_01640 [dasB] + GCM125_01660 [dasA] + msiK (relation type not given).
* Coelichelin/Fe-enterobactin is linked to the complex of GCM125_11070 [fagD] + fepC + fepG (relation type not given).
* D-Glucose/D-Mannose is linked to the complex of msiK + GCM125_16750 [gtsC] + GCM125_16760 [gtsB] + GCM125_16770 [gtsA] (relation type not given).
* Adenosine/Inosine/Uridine is linked to the complex of GCM125_02170 [bmpA]/GCM125_06980 [bmpA] + GCM125_02130 [nupC]/GCM125_07010 [nupC] + GCM125_02160 [nupA]/GCM125_06990 [nupA] + GCM125_02140 [nupB]/GCM125_07000 [nupB] (relation type not given).
* Zinc cation is linked to the complex of GCM125_25280 [znuC] + GCM125_25270 [znuB] + GCM125_25290 [znuA] (relation type not given).
* D-Xylose is linked to the complex of GCM125_03550 [xylG]/GCM125_16810 [xylG] + GCM125_03540 [xylH]/GCM125_16830 [xylH] + GCM125_03560 [xylF]/GCM125_16800 [xylF] (relation type not given).
* AI-2/D-Ribose/D-Xylose is linked to the complex of GCM125_23130 [rbsA] + rbsC/GCM125_13010 [rbsC]/GCM125_13040 [rbsC] + GCM125_13050 [rbsB]/GCM125_23160 [rbsB] (relation type not given).
* Biotin is linked to the complex of GCM125_00740 [bioN] + GCM125_00700 [bioY] (relation type not given).
* Biotin is linked to GCM125_00700 [bioY] (relation type not given).

[Genes]
* GCM125_17380: lipoprotein [K15553]
* GCM125_17350: hypothetical protein [K15554]
* GCM125_17360: hypothetical protein [K15554]
* GCM125_17370: ABC transporter ATP-binding protein [K15555; EC 7.6.2.14]
* GCM125_16870: molybdate-binding protein [K02020]
* GCM125_16850: hypothetical protein [K02017; EC 7.3.2.5]
* GCM125_16840: hypothetical protein [K02017; EC 7.3.2.5]
* tbpA (GCM125_17040): thiamine ABC transporter substrate-binding protein [K02064]
* GCM125_17050: ABC transporter permease [K02063]
* GCM125_17060: ABC transporter [K02062; EC 7.6.2.15]
* GCM125_21880: hypothetical protein [K02001]
* GCM125_21890: glycine/betaine ABC transporter ATP-binding protein [K02000; EC 7.6.2.9]
* GCM125_12800: glycine/betaine ABC transporter permease [K05845]
* GCM125_12780: ABC transporter permease [K05846]
* GCM125_12790: putative osmoprotectant (glycine betaine/carnitine/choline/l-proline) ABC transporter ProZ [K05846]
* GCM125_12770: ABC transporter ATP-binding protein [K05847; EC 7.6.2.9]
* GCM125_25370: sugar ABC transporter substrate-binding protein [K10108]
* GCM125_25380: sugar ABC transporter permease [K10109]
* msiK (GCM125_19350): ABC transporter ATP-binding protein [K10112; EC 7.5.2.-]
* GCM125_25390: sugar ABC transporter permease [K15772]
* GCM125_07050: ABC transporter substrate-binding protein [K10117]
* GCM125_14130: sugar ABC transporter substrate-binding protein [K10117]
* GCM125_17140: sugar ABC transporter substrate-binding protein [K10117]
* GCM125_07060: ABC transporter permease [K10118]
* GCM125_14140: sugar ABC transporter permease [K10118]
* GCM125_17150: sugar ABC transporter permease [K10118]
* GCM125_14150: sugar ABC transporter permease [K10119]
* GCM125_17160: hypothetical protein [K10119]
* aglE (GCM125_16500): alpha-glucoside ABC transporter substrate-binding protein [K10232]
* GCM125_16510: ABC transporter [K10233]
* GCM125_16520: hypothetical protein [K10234]
* cebE (GCM125_21200): sugar ABC transporter substrate-binding protein [K10240]
* cebF (GCM125_21190): sugar ABC transporter permease [K10241]
* cebG (GCM125_21180): sugar ABC transporter permease [K10242]
* GCM125_01660: sugar ABC transporter substrate-binding protein [K17329]
* GCM125_01640: hypothetical protein [K17330]
* GCM125_01630: sugar ABC transporter permease [K17331]
* GCM125_02170: BMP family ABC transporter substrate-binding protein [K07335]
* GCM125_06980: BMP family ABC transporter substrate-binding protein [K07335]
* GCM125_02140: hypothetical protein [K23535]
* GCM125_07000: membrane protein [K23535]
* GCM125_02130: ABC transporter permease [K23536]
* GCM125_07010: ABC transporter permease [K23536]
* GCM125_02160: hypothetical protein [K23537]
* GCM125_06990: sugar ABC transporter ATP-binding protein [K23537]
* GCM125_16770: sugar ABC transporter substrate-binding protein [K17315]
* GCM125_16760: sugar ABC transporter permease [K17316]
* GCM125_16750: ABC transporter permease [K17317]
* GCM125_13050: D-ribose ABC transporter substrate-binding protein [K10439]
* GCM125_23160: sugar ABC transporter substrate-binding protein [K10439]
* GCM125_13010: ribose ABC transporter permease [K10440]
* GCM125_13040: sugar ABC transporter permease [K10440]
* rbsC (GCM125_23150): sugar ABC transporter permease [K10440]
* GCM125_23130: hypothetical protein [K10441; EC 7.5.2.7]
* GCM125_03560: sugar ABC transporter substrate-binding protein [K10543]
* GCM125_16800: ABC transporter substrate-binding protein [K10543]
* GCM125_03540: ABC transporter permease [K10544]
* GCM125_16830: ABC transporter permease [K10544]
* GCM125_03550: ABC transporter ATP-binding protein [K10545; EC 7.5.2.10]
* GCM125_16810: hypothetical protein [K10545; EC 7.5.2.10]
* GCM125_19210: phosphate-binding protein PstS [K02040]
* pstC (GCM125_19220): phosphate transport system permease protein [K02037]
* GCM125_19230: phosphate transport system permease protein PstA [K02038]
* pstB (GCM125_19240): phosphate import ATP-binding protein PstB [K02036; EC 7.3.2.1]
* GCM125_31770: glutamate-binding protein [K10005]
* GCM125_31780: amino acid ABC transporter permease [K10006]
* GCM125_31790: putative glutamate ABC transporter, permease [K10007]
* GCM125_31760: ABC transporter ATP-binding protein [K10008; EC 7.4.2.1]
* GCM125_15460: amino acid ABC transporter substrate-binding protein [K01999]
* GCM125_15500: branched-chain amino acid ABC transporter permease [K01997]
* GCM125_15490: branched-chain amino acid ABC transporter permease [K01998]
* GCM125_15480: hypothetical protein [K01995]
* GCM125_15470: ABC transporter ATP-binding protein [K01996]
* GCM125_18200: methionine ABC transporter substrate-binding protein [K02073]
* GCM125_18220: putative ABC-type transporter, permease component [K02072]
* metN (GCM125_18210): methionine import ATP-binding protein MetN [K02071]
* GCM125_02520: ABC transporter substrate-binding protein [K15580]
* dppB (GCM125_02510): peptide ABC transporter [K15581]
* GCM125_02500: ABC transporter permease [K15582]
* dppD (GCM125_02490): ABC transporter ATP-binding protein [K10823, K15583]
* GCM125_11070: ABC transporter substrate-binding protein [K25286]
* fepG (GCM125_11050): iron-enterobactin transporter permease [K23187]
* fepC (GCM125_11040): ABC transporter [K23188; EC 7.2.2.17, 7.2.2.-]
* GCM125_25290: zinc ABC transporter substrate-binding protein [K09815]
* GCM125_25270: ABC transporter [K09816]
* GCM125_25280: ABC transporter [K09817; EC 7.2.2.20]
* GCM125_00700: hypothetical protein [K03523]
* GCM125_00740: hypothetical protein [K16783]
* GCM125_21670: transport permease protein [K09692]
* GCM125_21680: teichoic acid ABC transporter ATP-binding protein [K09693; EC 7.5.2.4]
* GCM125_11230: ABC transporter substrate-binding protein [K09813]
* ftsX (GCM125_01730): cell division protein FtsX [K09811]
* GCM125_01740: cell division ATP-binding protein FtsE [K09812]
* GCM125_03630: hypothetical protein [K18895]
* GCM125_28250: multidrug ABC transporter ATP-binding protein [K18887]
* GCM125_30300: multidrug ABC transporter ATP-binding protein [K18887]
* GCM125_30290: multidrug ABC transporter ATP-binding protein [K18888]
* GCM125_24130: thiol reductant ABC exporter subunit CydC [K16012]
* GCM125_24140: thiol reductant ABC exporter subunit CydD [K16013]
* GCM125_01470: ABC transporter ATPase [K18230]

Name of this pathway: ABC transporters - Paraoerskovia sediminicola
KEGG pathway psek02010
Class: Environmental Information Processing > Membrane transport

The ATP-binding cassette (ABC) transporters form one of the largest known protein families, and are widespread in bacteria, archaea, and eukaryotes. They couple ATP hydrolysis to active transport of a wide variety of substrates such as ions, sugars, lipids, sterols, peptides, proteins, and drugs. The structure of a prokaryotic ABC transporter usually consists of three components; typically two integral membrane proteins each having six transmembrane segments, two peripheral proteins that bind and hydrolyze ATP, and a periplasmic (or lipoprotein) substrate-binding protein. Many of the genes for the three components form operons as in fact observed in many bacterial and archaeal genomes. On the other hand, in a typical eukaryotic ABC transporter, the membrane spanning protein and the ATP-binding protein are fused, forming a multi-domain protein with the membrane-spanning domain (MSD) and the nucleotide-binding domain (NBD).
